Organism: Pontibacter qinzhouensis. Proteins placed by automatic annotation (unreviewed entries).

Member: glycerol-3-phosphate dehydrogenase [NAD(P)(+)] (EC 1.1.1.94); glycerol-3-phosphate dehydrogenase (NAD(+)) (EC 1.1.1.8). Genes: gpsA (FVR03_17465, A0A5C8JHQ6)
  sn-glycerol 3-phosphate + NAD(+) = dihydroxyacetone phosphate + NADH + H(+) [RHEA:11092]
  sn-glycerol 3-phosphate + NADP(+) = dihydroxyacetone phosphate + NADPH + H(+) [RHEA:11096]

Pathway: glycerophospholipid metabolism (membrane lipid metabolism) in Pontibacter qinzhouensis.
